Glycolysis in Daphnia pulicaria

Class: Carbohydrate degradation. Proteins placed by automatic annotation (unreviewed entries).

Sub-pathway: D-glyceraldehyde 3-phosphate from glycerone phosphate
Step 1 of 1: triose-phosphate isomerase (EC 5.3.1.1). Genes: EOG090X0BSC (A0A4Y7MYD4)
  D-glyceraldehyde 3-phosphate = dihydroxyacetone phosphate [RHEA:18585]
